Pentose phosphate pathway in Salinibacillus kushneri

Class: Carbohydrate degradation. Proteins placed by automatic annotation (unreviewed entries).

Sub-pathway: D-ribose 5-phosphate from D-ribulose 5-phosphate (non-oxidative stage)
Step 1 of 1: ribose-5-phosphate isomerase (EC 5.3.1.6). Genes: rpiA (SAMN05421676_105231, A0A1I0F7A8)
  aldehydo-D-ribose 5-phosphate = D-ribulose 5-phosphate [RHEA:14657]

Sub-pathway: D-glyceraldehyde 3-phosphate and beta-D-fructose 6-phosphate from D-ribose 5-phosphate and D-xylulose 5-phosphate (non-oxidative stage)
Step 2 of 3: transaldolase (EC 2.2.1.2). Genes: tal (SAMN05421676_101443, A0A1H9Z9Y9), tal (SAMN05421676_103297, A0A1I0CUX2)
  D-sedoheptulose 7-phosphate + D-glyceraldehyde 3-phosphate = D-erythrose 4-phosphate + beta-D-fructose 6-phosphate [RHEA:17053]

Sub-pathway: D-ribulose 5-phosphate from D-glucose 6-phosphate (oxidative stage)
Step 1 of 3: glucose-6-phosphate dehydrogenase (NADP(+)) (EC 1.1.1.49); glucose-6-phosphate dehydrogenase [NAD(P)(+)] (EC 1.1.1.363). Genes: zwf (SAMN05421676_103179, A0A1I0CHN0)
  D-glucose 6-phosphate + NADP(+) = 6-phospho-D-glucono-1,5-lactone + NADPH + H(+) [RHEA:15841]
Step 3 of 3: phosphogluconate dehydrogenase (NADP(+)-dependent, decarboxylating) (EC 1.1.1.44). Genes: SAMN05421676_103177 (A0A1I0CHZ8), SAMN05421676_104249 (A0A1I0E1F3)
  6-phospho-D-gluconate + NADP(+) = D-ribulose 5-phosphate + CO2 + NADPH [RHEA:10116]
